Pathway: Protein processing in endoplasmic reticulum - Pezoporus occidentalis (night parrot)
KEGG pathway pocc04141
Organism: Pezoporus occidentalis (night parrot) (Eukaryotes > Animals > Birds > Psittaciformes)
Derived from the reference map by orthology, which does not show that the pathway is active here.
Only part of this genome's gene assignments is listed here.
Class: Genetic Information Processing > Folding, sorting and degradation

The endoplasmic reticulum (ER) is a subcellular organelle where proteins are folded with the help of lumenal chaperones. Newly synthesized peptides enter the ER via the sec61 pore and are glycosylated. Correctly folded proteins are packaged into transport vesicles that shuttle them to the Golgi complex. Misfolded proteins are retained within the ER lumen in complex with molecular chaperones. Proteins that are terminally misfolded bind to BiP and are directed toward degradation through the proteasome in a process called ER-associated degradation (ERAD). Accumulation of misfolded proteins in the ER causes ER stress and activates a signaling pathway called the unfolded protein response (UPR). In certain severe situations, however, the protective mechanisms activated by the UPR are not sufficient to restore normal ER function and cells die by apoptosis.

## Interactions and regulation (reference wiring, genes placed by orthology)
* Key: -> activation, -| inhibition, => induced expression, =| repressed expression, --- binding, -+- dissociation, ..> indirect effect, -/- lost interaction, ... state change.
* SEC13/SEC31B/SEC31A --- SEC23B group (SEC23B, SEC23A, SEC24D, SEC24B, SEC24A, SEC24C); SAR1A/SAR1B
* ERO1A -> P4HB group (P4HB, PDIA4, PDIA6, ERP29, TXNDC5)
* BCAP31 --- the complex of SSR1/SSR4 + SEC61A2/SEC61A1/SEC61B
* SVIP -| UBXN4/NSFL1C
* SVIP --- VCP
* UBXN4/NSFL1C --- VCP
* EIF2AK3 phosphorylates EIF2S1
* EIF2AK3 -> NFE2L2
* EIF2S1 -> ATF4
* WFS1 -| ATF6
* ERN1/ERN2 -> TRAF2; XBP1
* TRAF2 -> MAP3K5
* MAP3K5 -> MAP2K7
* MAP2K7 -> MAPK8/MAPK10/MAPK9

## Genes
* OST4 (134165646): dolichyl-diphosphooligosaccharide---protein glycosyltransferase subunit 4 [K00730]
* MAN1A2 (134163327): mannosyl-oligosaccharide alpha-1,2-mannosidase [K01230; EC 3.2.1.113]
* MAN1A1 (134170726): mannosyl-oligosaccharide alpha-1,2-mannosidase [K01230; EC 3.2.1.113]
* MAN1C1 (134170948): mannosyl-oligosaccharide alpha-1,2-mannosidase [K01230; EC 3.2.1.113]
* CAPN11 (134169241): calpain-1 [K01367; EC 3.4.22.52]
* CAPN1 (134172398): calpain-1 [K01367; EC 3.4.22.52]
* BCL2 (134163148): apoptosis regulator Bcl-2 [K02161]
* SKP1 (134173748): S-phase kinase-associated protein 1 [K03094]
* TRAF2 (134162303): TNF receptor-associated factor 2 [K03173; EC 2.3.2.27]
* EIF2S1 (134163969): translation initiation factor 2 subunit 1 [K03237]
* HSPA8 (134158652): heat shock 70kDa protein 1/6/8 [K03283]
* CUL1 (134167084): cullin 1 [K03347]
* CAPN2 (134157264): calpain-2 [K03853; EC 3.4.22.53]
* RBX1 (134164557): E3 ubiquitin-protein ligase RBX1 [K03868; EC 2.3.2.32]
* ATF4 (134164569): cyclic AMP-dependent transcription factor ATF-4 [K04374]
* MAP3K5 (134174548): mitogen-activated protein kinase kinase kinase 5 [K04426; EC 2.7.11.25]
* MAP2K7 (134155495): mitogen-activated protein kinase kinase 7 [K04431; EC 2.7.12.2]
* MAPK8 (134157610): mitogen-activated protein kinase 8/9/10 (c-Jun N-terminal kinase) [K04440; EC 2.7.11.24]
* MAPK10 (134166110): mitogen-activated protein kinase 8/9/10 (c-Jun N-terminal kinase) [K04440; EC 2.7.11.24]
* MAPK9 (134173696): mitogen-activated protein kinase 8/9/10 (c-Jun N-terminal kinase) [K04440; EC 2.7.11.24]
* UBQLN4 (134170474): ubiquilin [K04523]
* UBQLN1 (134175132): ubiquilin [K04523]
* UBE2J2 (134164394): ubiquitin-conjugating enzyme E2 J2 [K04554; EC 2.3.2.23]
* SSR4 (134172426): translocon-associated protein subunit delta [K04571]
* NFE2L2 (134162225): nuclear factor erythroid 2-related factor 2 [K05638]
* UBE2D2 (134156876): ubiquitin-conjugating enzyme E2 D [K06689; EC 2.3.2.23]
* UBE2D1 (134160004): ubiquitin-conjugating enzyme E2 D [K06689; EC 2.3.2.23]
* UBE2D3 (134173051): ubiquitin-conjugating enzyme E2 D [K06689; EC 2.3.2.23]
* STT3B (134155906): dolichyl-diphosphooligosaccharide---protein glycosyltransferase [K07151; EC 2.4.99.18]
* STT3A (134157958): dolichyl-diphosphooligosaccharide---protein glycosyltransferase [K07151; EC 2.4.99.18]
* MBTPS2 (134156005): S2P endopeptidase [K07765; EC 3.4.24.85]
* SAR1A (134160018): GTP-binding protein SAR1 [K07953; EC 3.6.5.-]
* SAR1B (134173753): GTP-binding protein SAR1 [K07953; EC 3.6.5.-]
* 134173318: calnexin-like [K08054]
* PDIA3 (134155035): protein disulfide-isomerase A3 [K08056; EC 5.3.4.1]
* CALR3 (134163653): calreticulin [K08057]
* CALR (134167069): calreticulin [K08057]
* MBTPS1 (134158848): membrane-bound transcription factor site-1 protease [K08653; EC 3.4.21.112]
* ERN1 (134160544): serine/threonine-protein kinase/endoribonuclease IRE1 [K08852; EC 2.7.11.1, 3.1.26.-]
* ERN2 (134161681): serine/threonine-protein kinase/endoribonuclease IRE1 [K08852; EC 2.7.11.1, 3.1.26.-]
* EIF2AK3 (134166569): eukaryotic translation initiation factor 2-alpha kinase 3 [K08860; EC 2.7.11.1]
* XBP1 (134162463): X box-binding protein 1 [K09027]
* ATF6 (134162444): cyclic AMP-dependent transcription factor ATF-6 alpha [K09054]
* SEC61B (134165178): protein transport protein SEC61 subunit beta [K09481]
* HSP90B1 (134162482): heat shock protein 90kDa beta [K09487]
* HSPA5 (134175316): endoplasmic reticulum chaperone BiP [K09490; EC 5.6.1.10]
* DNAJA1 (134156422): DnaJ homolog subfamily A member 1 [K09502]
* 134170341: DnaJ homolog subfamily A member 1 [K09502]
* DNAJA2 (134167396): DnaJ homolog subfamily A member 2 [K09503]
* DNAJB1 (134166616): DnaJ homolog subfamily B member 1 [K09507]
* DNAJB11 (134157540): DnaJ homolog subfamily B member 11 [K09517]
* DNAJC3 (134166710): DnaJ homolog subfamily C member 3 [K09523]
* DNAJC5 (134168544): DnaJ homolog subfamily C member 5 [K09525]
* DNAJC5B (134171242): DnaJ homolog subfamily C member 5 [K09525]
* DNAJC10 (134175149): DnaJ homolog subfamily C member 10 [K09530; EC 1.8.4.-]
* SEC63 (134166816): translocation protein SEC63 [K09540]
* CRYAB (134158595): crystallin, alpha B [K09542]
* BAG1 (134159729): BCL2-associated athanogene 1 [K09555]
* BAG2 (134167456): BCL2-associated athanogene 2 [K09556]
* STUB1 (134160184): STIP1 homology and U-box containing protein 1 [K09561; EC 2.3.2.27]
* P4HB (134167616): protein disulfide-isomerase A1 [K09580; EC 5.3.4.1]
* PDIA4 (134167088): protein disulfide-isomerase A4 [K09582; EC 5.3.4.1]
* PDIA6 (134171902): protein disulfide-isomerase A6 [K09584; EC 5.3.4.1]
* ERP29 (134161744): endoplasmic reticulum protein 29 [K09586]
* LMAN2 (134158039): lectin, mannose-binding 2 [K10082]
* EDEM1 (134169643): ER degradation enhancer, mannosidase alpha-like 1 [K10084]
* EDEM2 (134156183): ER degradation enhancer, mannosidase alpha-like 2 [K10085]
* EDEM3 (134157384): ER degradation enhancer, mannosidase alpha-like 3 [K10086]
* 134156706: F-box protein 2 [K10099]
* 134156743: F-box protein 6 [K10100]
* UBE2G1 (134172138): ubiquitin-conjugating enzyme E2 G1 [K10575; EC 2.3.2.23]
* UBE4B (134156412): ubiquitin conjugation factor E4 B [K10597; EC 2.3.2.27]
* SYVN1 (134172399): E3 ubiquitin-protein ligase synoviolin [K10601; EC 2.3.2.27]
* RAD23B (134162980): UV excision repair protein RAD23 [K10839]
* ERO1A (134163550): ERO1-like protein alpha [K10950; EC 1.8.4.-]
* SEC61A2 (134170494): protein transport protein SEC61 subunit alpha [K10956]
* SEC61A1 (134173015): protein transport protein SEC61 subunit alpha [K10956]
* UGGT1 (134165212): UDP-glucose:glycoprotein glucosyltransferase [K11718; EC 2.4.1.-]
* UGGT2 (134166706): UDP-glucose:glycoprotein glucosyltransferase [K11718; EC 2.4.1.-]
* ATXN3 (134173769): ataxin-3 [K11863; EC 3.4.22.-]
* SEC62 (134155785): translocation protein SEC62 [K12275]
* RPN1 (134172920): dolichyl-diphosphooligosaccharide---protein glycosyltransferase subunit 1 (ribophorin I) [K12666]
* RPN2 (134175823): dolichyl-diphosphooligosaccharide---protein glycosyltransferase subunit 2 (ribophorin II) [K12667]
* DDOST (134169537): dolichyl-diphosphooligosaccharide---protein glycosyltransferase subunit DDOST/WBP1 [K12670]
* SSR1 (134163209): translocon-associated protein subunit alpha [K13249]
* VCP (134164542): transitional endoplasmic reticulum ATPase [K13525]
* TXNDC5 (134163213): thioredoxin domain-containing protein 5 [K13984; EC 5.3.4.1]
* DERL2 (134161775): Derlin-2/3 [K13989]
* DERL3 (134170187): Derlin-2/3 [K13989]
* RRBP1 (134157198): ribosome-binding protein 1 [K14000]
* SEC13 (134172842): protein transport protein SEC13 [K14004]
* SEC31B (134157612): protein transport protein SEC31 [K14005]
* SEC31A (134171573): protein transport protein SEC31 [K14005]
* SEC23B (134157202): protein transport protein SEC23 [K14006]
* SEC23A (134166250): protein transport protein SEC23 [K14006]
* SEC24D (134168174): protein transport protein SEC24 [K14007]
* SEC24B (134173001): protein transport protein SEC24 [K14007]
* SEC24A (134173741): protein transport protein SEC24 [K14007]
* SEC24C (134174641): protein transport protein SEC24 [K14007]
* ERLEC1 (134158640): endoplasmic reticulum lectin 1 [K14008]
* BCAP31 (134174973): B-cell receptor-associated protein 31 [K14009]
* TRAM1 (134171209): translocating chain-associated membrane protein 1 [K14010]
* NSFL1C (134168525): UBX domain-containing protein 1 [K14012]
* SVIP (134157842): small VCP/p97-interacting protein [K14014]
* UFD1 (134170242): ubiquitin fusion degradation protein 1 [K14016]
* PLAA (134156405): phospholipase A-2-activating protein [K14018]
* WFS1 (134172845): wolfamin [K14020]
* SELENOS (134176009): selenoprotein S [K14025]
* SEL1L (134172781): SEL1 protein [K14026]
* HERPUD1 (134164986): homocysteine-responsive endoplasmic reticulum-resident ubiquitin-like domain member 1 protein [K14027]
* MAGT1 (134174879): dolichyl-diphosphooligosaccharide---protein glycosyltransferase subunit MAGT1/TUSC3 [K19478]
* TUSC3 (134175358): dolichyl-diphosphooligosaccharide---protein glycosyltransferase subunit MAGT1/TUSC3 [K19478]
* MAN1B1 (134162293): endoplasmic reticulum Man9GlcNAc2 1,2-alpha-mannosidase [K23741; EC 3.2.1.209]
* UBXN4 (134157304): UBX domain-containing protein 1/4 [K24348]
* OSTC (134173018): oligosaccharyltransferase complex subunit OSTC [K26501]
* TMEM258 (134169731): transmembrane protein 258 [K26502]
* KRTCAP2 (134169947): dolichyl-diphosphooligosaccharide--protein glycosyltransferase subunit KCP2 [K28202]
